Organism: Tepidimonas taiwanensis. Proteins placed by automatic annotation (unreviewed entries).

Sub-pathway: CMP-3-deoxy-D-manno-octulosonate from 3-deoxy-D-manno-octulosonate and CTP
Step 1 of 1: 3-deoxy-manno-octulosonate cytidylyltransferase (EC 2.7.7.38). Genes: kdsB (Ttaiw_00690, A0A554XBD5)
  3-deoxy-alpha-D-manno-oct-2-ulosonate + CTP = CMP-3-deoxy-beta-D-manno-octulosonate + diphosphate [RHEA:23448]

Pathway: CMP-3-deoxy-D-manno-octulosonate biosynthesis (nucleotide-sugar biosynthesis) in Tepidimonas taiwanensis.
